Peptidyl-diphthamide biosynthesis in Pelagomonas calceolata

Class: Protein modification. Proteins placed by automatic annotation (unreviewed entries).

Member: 2-(3-amino-3-carboxypropyl)histidine synthase (EC 2.5.1.108). Genes: PECAL_3P14770 (A0A6S8QJZ5)
  L-histidyl-[translation elongation factor 2] + S-adenosyl-L-methionine = 2-[(3S)-amino-3-carboxypropyl]-L-histidyl-[translation elongation factor 2] + S-methyl-5'-thioadenosine + H(+) [RHEA:36783]
Member: diphthine methyl ester synthase (EC 2.1.1.314). Genes: PECAL_6P14370 (A0A8J2T2H2)
  2-[(3S)-amino-3-carboxypropyl]-L-histidyl-[translation elongation factor 2] + 4 S-adenosyl-L-methionine = diphthine methyl ester-[translation elongation factor 2] + 4 S-adenosyl-L-homocysteine + 3 H(+) [RHEA:42652]
Other members. Genes: PECAL_2P13000 (A0A8J2WU05)
